Organism: Candidatus Cloacimonas acidaminovorans Evry, genome GCF_000146065.2 (Other_Bacteria); 3 of 10 orthologous groups of one pathway present.

- PorA, Pyruvate:ferredoxin oxidoreductase or related 2-oxoacid:ferredoxin oxidoreductase, alpha subunit (COG0674; EC 1.2.7.1): CLOAM_RS01420 (WP_015424064.1, 414 aa), CLOAM_RS01555 (WP_015424090.1, 1173 aa), CLOAM_RS04755 (WP_015424732.1, 359 aa)
- PorB, Pyruvate:ferredoxin oxidoreductase or related 2-oxoacid:ferredoxin oxidoreductase, beta subunit (COG1013; EC 1.2.7.1): CLOAM_RS01415 (WP_015424063.1, 279 aa), CLOAM_RS01555 (WP_015424090.1, 1173 aa), CLOAM_RS04760 (WP_015424733.1, 249 aa)
- PorG, Pyruvate:ferredoxin oxidoreductase or related 2-oxoacid:ferredoxin oxidoreductase, gamma subunit (COG1014; EC 1.2.7.1): CLOAM_RS01410 (WP_015424062.1, 178 aa), CLOAM_RS01555 (WP_015424090.1, 1173 aa), CLOAM_RS04765 (WP_015424734.1, 181 aa), CLOAM_RS04925 (WP_044278950.1, 188 aa)
Not found in this genome: AcoB (COG0022), AceF (COG0508), AcoA (COG1071), PorD (COG1144), PflD (COG1882), AceE (COG2609), PDC1 (COG3961)

Pathway or system: Pyruvate oxidation.
